Pathway: Folate biosynthesis - Haliaeetus leucocephalus (bald eagle)
KEGG pathway hle00790
Organism: Haliaeetus leucocephalus (bald eagle) (Eukaryotes > Animals > Birds > Accipitriformes)
Projected from a reference pathway through KEGG orthologs, so not all of it need apply to this organism.
Class: Metabolism > Metabolism of cofactors and vitamins

[Tetrahydrobiopterin biosynthesis, GTP => BH4 (module M00842, complete in this genome)]
Step 1: GTP => Formamidopyrimidine nucleoside triphosphate. GTP + H2O <=> Formamidopyrimidine nucleoside triphosphate (R00428, EC 3.5.4.16). Catalysed by GTP cyclohydrolase IA: GCH1 (104839485).
Step 2: Formamidopyrimidine nucleoside triphosphate => 2,5-Diaminopyrimidine nucleoside triphosphate. Formamidopyrimidine nucleoside triphosphate + H2O <=> 2,5-Diaminopyrimidine nucleoside triphosphate + Formate (R05046, EC 3.5.4.16). Catalysed by GTP cyclohydrolase IA: GCH1.
Step 3: 2,5-Diaminopyrimidine nucleoside triphosphate <=> 2,5-Diamino-6-(5'-triphosphoryl-3',4'-trihydroxy-2'-oxopentyl)-amino-4-oxopyrimidine (R05048, EC 3.5.4.16). Catalysed by GTP cyclohydrolase IA: GCH1.
Step 4: 2,5-Diamino-6-(5'-triphosphoryl-3',4'-trihydroxy-2'-oxopentyl)-amino-4-oxopyrimidine => 7,8-Dihydroneopterin 3'-triphosphate. 7,8-Dihydroneopterin 3'-triphosphate + H2O <=> 2,5-Diamino-6-(5'-triphosphoryl-3',4'-trihydroxy-2'-oxopentyl)-amino-4-oxopyrimidine (R04639, EC 3.5.4.16). Catalysed by GTP cyclohydrolase IA: GCH1.
Step 5: 7,8-Dihydroneopterin 3'-triphosphate => 6-Pyruvoyltetrahydropterin. 7,8-Dihydroneopterin 3'-triphosphate <=> 6-Pyruvoyltetrahydropterin + Triphosphate (R04286, EC 4.2.3.12). Catalysed by 6-pyruvoyltetrahydropterin/6-carboxytetrahydropterin synthase: PTS (104836492).
Step 6: 6-Pyruvoyltetrahydropterin => Tetrahydrobiopterin. Tetrahydrobiopterin + 2 NADP+ <=> 6-Pyruvoyltetrahydropterin + 2 NADPH + 2 H+ (R08208, EC 1.1.1.153). Catalysed by sepiapterin reductase: SPR (104840116).

[Molybdenum cofactor biosynthesis, GTP => molybdenum cofactor (module M00880, complete in this genome)]
Step 1: GTP => (8S)-3',8-Cyclo-7,8-dihydroguanosine 5'-triphosphate. GTP + S-Adenosyl-L-methionine + Reduced acceptor <=> (8S)-3',8-Cyclo-7,8-dihydroguanosine 5'-triphosphate + 5'-Deoxyadenosine + L-Methionine + Acceptor (R09394, EC 4.1.99.22). Catalysed by GTP 3',8-cyclase / cyclic pyranopterin monophosphate synthase: MOCS1 (104840292).
Step 2: (8S)-3',8-Cyclo-7,8-dihydroguanosine 5'-triphosphate => Precursor Z. (8S)-3',8-Cyclo-7,8-dihydroguanosine 5'-triphosphate + H2O <=> Precursor Z + Diphosphate (R11372, EC 4.6.1.17). Catalysed by GTP 3',8-cyclase / cyclic pyranopterin monophosphate synthase: MOCS1.
Step 3: Precursor Z => Molybdopterin. Precursor Z + 2 Thiocarboxy-[sulfur-carrier protein] <=> Molybdopterin + 2 Sulfur-carrier protein (R09395, EC 2.8.1.12). Catalysed by molybdopterin synthase catalytic subunit: 104829355.
Step 4: Molybdopterin => Adenylated molybdopterin. ATP + Molybdopterin <=> Diphosphate + Adenylated molybdopterin (R09726, EC 2.7.7.75). Catalysed by gephyrin: GPHN (104835977).
Step 5: Adenylated molybdopterin => Molybdoenzyme molybdenum cofactor. Adenylated molybdopterin + Molybdate <=> Molybdoenzyme molybdenum cofactor + AMP + H2O (R09735, EC 2.10.1.1). Catalysed by gephyrin: GPHN.

[Tetrahydrofolate biosynthesis, GTP => THF (module M00126, partly present)]
Step 1: GTP => Formamidopyrimidine nucleoside triphosphate. Reaction R00428 (GCH1), as in step 1 of module M00842.
Step 2: Formamidopyrimidine nucleoside triphosphate => 2,5-Diaminopyrimidine nucleoside triphosphate. Reaction R05046 (GCH1), as in step 2 of module M00842.
Step 3: 2,5-Diaminopyrimidine nucleoside triphosphate => 2,5-Diamino-6-(5'-triphosphoryl-3',4'-trihydroxy-2'-oxopentyl)-amino-4-oxopyrimidine. Reaction R05048 (GCH1), as in step 3 of module M00842.
Step 4: 2,5-Diamino-6-(5'-triphosphoryl-3',4'-trihydroxy-2'-oxopentyl)-amino-4-oxopyrimidine => 7,8-Dihydroneopterin 3'-triphosphate. Reaction R04639 (GCH1), as in step 4 of module M00842.
Step 5: 7,8-Dihydroneopterin 3'-triphosphate => Dihydroneopterin phosphate. Reaction R04638. No gene is listed for this step.
Step 6: Dihydroneopterin phosphate => 7,8-Dihydroneopterin. Reaction R04621. No gene is listed for this step.
* Alternative to steps 5-6: 7,8-Dihydroneopterin 3'-triphosphate => 7,8-Dihydroneopterin. 7,8-Dihydroneopterin 3'-triphosphate + 3 H2O <=> 7,8-Dihydroneopterin + 3 Orthophosphate (R04620, EC 3.1.3.1). Catalysed by alkaline phosphatase: ALPL (104837820), 104835157, 104835159.
Step 7: 7,8-Dihydroneopterin => 6-(Hydroxymethyl)-7,8-dihydropterin. Reaction R03504. No gene is listed for this step.
Step 8: 6-(Hydroxymethyl)-7,8-dihydropterin => 6-Hydroxymethyl-7,8-dihydropterin diphosphate. Reaction R03503. No gene is listed for this step.
Step 9: From the product of step 7: 6-(Hydroxymethyl)-7,8-dihydropterin => Dihydropteroate. Reaction R03066. No gene is listed for this step.
Step 10: From the product of step 8: 6-Hydroxymethyl-7,8-dihydropterin diphosphate => Dihydropteroate. Reaction R03067. No gene is listed for this step.
Step 11: Dihydropteroate => Dihydrofolate. ATP + Dihydropteroate + L-Glutamate <=> ADP + Orthophosphate + Dihydrofolate (R02237, EC 6.3.2.17). Catalysed by folylpolyglutamate synthase: FPGS (104833945).
Step 12: Dihydrofolate <=> Tetrahydrofolate. Tetrahydrofolate + NAD+ <=> Dihydrofolate + NADH + H+ (R00936, EC 1.5.1.3). Catalysed by dihydrofolate reductase: DHFR (104838363). Alternatively: Tetrahydrofolate + NADP+ <=> Dihydrofolate + NADPH + H+ (R00939, EC 1.5.1.3). Catalysed by dihydrofolate reductase: DHFR.

[Further reactions]
* 7,8-Dihydroneopterin 3'-triphosphate => 6-Carboxy-5,6,7,8-tetrahydropterin. 7,8-Dihydroneopterin 3'-triphosphate + H2O <=> 6-Carboxy-5,6,7,8-tetrahydropterin + Acetaldehyde + Triphosphate (R09959, EC 4.1.2.50). Catalysed by 6-pyruvoyltetrahydropterin/6-carboxytetrahydropterin synthase: PTS.
* Dihydrofolate <=> Folate. Dihydrofolate + NAD+ <=> Folate + NADH + H+ (R02235, EC 1.5.1.3). Catalysed by dihydrofolate reductase: DHFR.
* Folate => Tetrahydrofolate. Tetrahydrofolate + 2 NAD+ <=> Folate + 2 NADH + 2 H+ (R00937, EC 1.5.1.3). Catalysed by dihydrofolate reductase: DHFR.
* Tetrahydrofolate <=> THF-L-glutamate. ATP + Tetrahydrofolate + L-Glutamate <=> ADP + Orthophosphate + THF-L-glutamate (R00942, EC 6.3.2.17). Catalysed by folylpolyglutamate synthase: FPGS.
* Folate => Tetrahydrofolate. Tetrahydrofolate + 2 NADP+ <=> Folate + 2 NADPH + 2 H+ (R00940, EC 1.5.1.3). Catalysed by dihydrofolate reductase: DHFR.
* Dihydrofolate <=> Folate. Dihydrofolate + NADP+ <=> Folate + NADPH + H+ (R02236, EC 1.5.1.3). Catalysed by dihydrofolate reductase: DHFR.
* 6-Pyruvoyltetrahydropterin => 6-Lactoyl-5,6,7,8-tetrahydropterin. 6-Lactoyl-5,6,7,8-tetrahydropterin + NADP+ <=> 6-Pyruvoyltetrahydropterin + NADPH + H+ (R04285, EC 1.1.1.184, 1.1.1.21). Catalysed by aldehyde reductase: 104830912, 104830914, 104830916, 104830917, 104831021; carbonyl reductase 1: 104839817.
* 6-Lactoyl-5,6,7,8-tetrahydropterin => Tetrahydrobiopterin. Tetrahydrobiopterin + NADP+ <=> 6-Lactoyl-5,6,7,8-tetrahydropterin + NADPH + H+ (R01813, EC 1.1.1.153). Catalysed by sepiapterin reductase: SPR.
* Tetrahydrobiopterin => 4a-Hydroxytetrahydrobiopterin. L-Phenylalanine + Tetrahydrobiopterin + Oxygen <=> L-Tyrosine + 4a-Hydroxytetrahydrobiopterin (R07211, EC 1.14.16.1). Catalysed by phenylalanine-4-hydroxylase: PAH (104831001).
* 4a-Hydroxytetrahydrobiopterin => Dihydrobiopterin. 4a-Hydroxytetrahydrobiopterin <=> Dihydrobiopterin + H2O (R04734, EC 4.2.1.96). Catalysed by 4a-hydroxytetrahydrobiopterin dehydratase: PCBD2 (104839077), PCBD1 (104839626).
* Dihydrobiopterin <=> Tetrahydrobiopterin. Dihydrobiopterin + NADH + H+ <=> Tetrahydrobiopterin + NAD+ (R01793, EC 1.5.1.34). Catalysed by dihydropteridine reductase: QDPR (104837631).
* Tetrahydrobiopterin => 4a-Hydroxytetrahydrobiopterin. L-Tyrosine + Tetrahydrobiopterin + Oxygen <=> 3,4-Dihydroxy-L-phenylalanine + 4a-Hydroxytetrahydrobiopterin (R07212, EC 1.14.16.2). Catalysed by tyrosine 3-monooxygenase: TH (104829564), 104831043.
* Tetrahydrobiopterin => 4a-Hydroxytetrahydrobiopterin. L-Tryptophan + Tetrahydrobiopterin + Oxygen <=> 5-Hydroxy-L-tryptophan + 4a-Hydroxytetrahydrobiopterin (R07213, EC 1.14.16.4). Catalysed by tryptophan 5-monooxygenase: TPH2 (104828241), TPH1 (104829601).
* Dihydrobiopterin <=> Tetrahydrobiopterin. Dihydrobiopterin + NADPH + H+ <=> Tetrahydrobiopterin + NADP+ (R01794, EC 1.5.1.34). Catalysed by dihydropteridine reductase: QDPR.
* 7,8-Dihydrobiopterin => Tetrahydrobiopterin. Tetrahydrobiopterin + NADP+ <=> 7,8-Dihydrobiopterin + NADPH + H+ (R11765, EC 1.5.1.3). Catalysed by dihydrofolate reductase: DHFR.
* Sepiapterin => 7,8-Dihydrobiopterin. 7,8-Dihydrobiopterin + NADP+ <=> Sepiapterin + NADPH + H+ (R02975, EC 1.1.1.153, 1.1.1.184). Catalysed by sepiapterin reductase: SPR; carbonyl reductase 1: 104839817.
* 6-Pyruvoyltetrahydropterin => 6-(1'-Hydroxy-2'-oxopropyl)-tetrahydropterin. 6-(1'-Hydroxy-2'-oxopropyl)-tetrahydropterin + NADP+ <=> 6-Pyruvoyltetrahydropterin + NADPH + H+ (R11763, EC 1.1.1.153). Catalysed by sepiapterin reductase: SPR.
* 6-(1'-Hydroxy-2'-oxopropyl)-tetrahydropterin => Tetrahydrobiopterin. Tetrahydrobiopterin + NADP+ <=> 6-(1'-Hydroxy-2'-oxopropyl)-tetrahydropterin + NADPH + H+ (R11764, EC 1.1.1.21). Catalysed by aldehyde reductase: 104830912, 104830914, 104830916, 104830917, 104831021.
* Molybdoenzyme molybdenum cofactor => Thio-molybdenum cofactor. Molybdoenzyme molybdenum cofactor + L-Cysteine + Reduced acceptor + H+ <=> Thio-molybdenum cofactor + L-Alanine + H2O + Acceptor (R11583, EC 2.8.1.9). Catalysed by molybdenum cofactor sulfurtransferase: MOCOS (104841738).
* THF-polyglutamate <=> THF-polyglutamate. ATP + THF-polyglutamate(n) + L-Glutamate <=> ADP + Orthophosphate + THF-polyglutamate(n+1) (R04241, EC 6.3.2.17). Catalysed by folylpolyglutamate synthase: FPGS.
* THF-polyglutamate => Tetrahydrofolate. THF-polyglutamate + (n-1) H2O <=> Tetrahydrofolate + (n-1) L-Glutamate (R04242, EC 3.4.19.9). Catalysed by gamma-glutamyl hydrolase: GGH (104841356).

[Compounds on the reference map, across all species]
GTP; Tetrahydrofolate; 5-Phospho-alpha-D-ribose 1-diphosphate; 4-Hydroxybenzoate; Chorismate; Glycolaldehyde; Dihydrobiopterin; Tetrahydrobiopterin; Dihydrofolate; Folate; 4-Aminobenzoate; Sepiapterin; Dihydropteroate; 5,6,7,8-Tetrahydromethanopterin; 6-(Hydroxymethyl)-7,8-dihydropterin; 2,5-Diamino-6-(5-phospho-D-ribosylamino)pyrimidin-4(3H)-one; Pyrimidodiazepine; 7,8-Dihydrobiopterin; THF-polyglutamate; 6-Pyruvoyltetrahydropterin; 6-Lactoyl-5,6,7,8-tetrahydropterin; 6-Hydroxymethyl-7,8-dihydropterin diphosphate; 7,8-Dihydroneopterin; 7,8-Dihydroneopterin 3'-triphosphate; Formamidopyrimidine nucleoside triphosphate; 2,5-Diaminopyrimidine nucleoside triphosphate; Molybdopterin; Dihydroneopterin phosphate; Neopterin; 7,8-Dihydromethanopterin; 2,5-Diamino-6-(5'-triphosphoryl-3',4'-trihydroxy-2'-oxopentyl)-amino-4-oxopyrimidine; Biopterin; THF-L-glutamate; 4-Amino-4-deoxychorismate; 4a-Hydroxytetrahydrobiopterin; 7-Cyano-7-carbaguanine; 7-Aminomethyl-7-carbaguanine; Molybdoenzyme molybdenum cofactor; Precursor Z; Tetrahydrosarcinapterin; Adenylated molybdopterin; Guanylyl molybdenum cofactor; 6-Carboxy-5,6,7,8-tetrahydropterin; 7-Carboxy-7-carbaguanine; L-threo-Tetrahydrobiopterin; 4-(beta-D-Ribofuranosyl)aniline 5'-phosphate; N-[(7,8-Dihydropterin-6-yl)methyl]-4-(beta-D-ribofuranosyl)aniline 5'-phosphate; 7,8-Dihydroneopterin 2'-phosphate; 7,8-Dihydroneopterin 2',3'-cyclic phosphate; 5,6,7,8-Tetrahydromonapterin; 7,8-Dihydromonapterin; 7,8-Dihydroxanthopterin; 7,8-Dihydromonapterin 3'-triphosphate; 4-(beta-D-Ribofuranosyl)phenol 5'-phosphate; (8S)-3',8-Cyclo-7,8-dihydroguanosine 5'-triphosphate; Cytidylyl molybdenum cofactor; Thio-molybdenum cofactor; 6-(1'-Hydroxy-2'-oxopropyl)-tetrahydropterin

[Modules complete in this genome]
* Tetrahydrobiopterin biosynthesis, GTP => BH4 (M00842)
* Molybdenum cofactor biosynthesis, GTP => molybdenum cofactor (M00880)

[Related pathways]
* Purine metabolism; Phenylalanine, tyrosine and tryptophan biosynthesis; One carbon pool by folate
